Redox homeostasis > enzymatic reactive oxygen scavenging > superoxide dismutase activities
Arabidopsis thaliana, MapMan bin assignment (PLAZA 5.0)

Identifier: 10.2.1
Parent bin: Redox homeostasis > enzymatic reactive oxygen scavenging
Child terms with annotated genes: Redox homeostasis > enzymatic reactive oxygen scavenging > superoxide dismutase activities > iron superoxide dismutase (FSD) (3); Redox homeostasis > enzymatic reactive oxygen scavenging > superoxide dismutase activities > manganese superoxide dismutase (MSD) (2); Redox homeostasis > enzymatic reactive oxygen scavenging > superoxide dismutase activities > copper/zinc superoxide dismutase (CSD) (3); Redox homeostasis > enzymatic reactive oxygen scavenging > superoxide dismutase activities > copper chaperone (CCS) (1)

Redox homeostasis > enzymatic reactive oxygen scavenging > superoxide dismutase activities > iron superoxide dismutase (FSD) (3):
FSD1 FSD2 FSD3

Redox homeostasis > enzymatic reactive oxygen scavenging > superoxide dismutase activities > manganese superoxide dismutase (MSD) (2):
AT3G56350 MSD1

Redox homeostasis > enzymatic reactive oxygen scavenging > superoxide dismutase activities > copper/zinc superoxide dismutase (CSD) (3):
- CSD1 (copper/zinc superoxide dismutase 1)
- CSD2 (copper/zinc superoxide dismutase 2)
- CSD3 (copper/zinc superoxide dismutase 3)

Redox homeostasis > enzymatic reactive oxygen scavenging > superoxide dismutase activities > copper chaperone (CCS) (1):
- CCS (copper chaperone for SOD1)
